EMBL GEMs Leptospira wolbachii serovar Codice str CDC: Pentose phosphate pathway
Organism: Leptospira wolbachii serovar Codice str CDC
8 reactions and 7 genes.
The model file names no subsystems; reactions are grouped by the subsystem or pathway that their identifiers have in BiGG, VMH, KEGG or MetaCyc, so a group may be only a fragment of its pathway.

- D-Glucose 6-phosphate + NADP+ ⇌ 6-phospho-D-glucono-1,5-lactone + H+ + NADPH in the cytosol. Glucose 6-phosphate dehydrogenase (EC 1.1.1.49), no gene assigned.
- 6-phospho-D-glucono-1,5-lactone + H2O → 6-Phospho-D-gluconate + H+ in the cytosol. 6-phosphogluconolactonase (EC 3.1.1.31), encoded by WP_015680014.1.
- D-Glucose 6-phosphate ⇌ Beta D glucose 6 phosphate in the cytosol. Glucose 6 phosphate isomerase (EC 5.3.1.9), encoded by WP_015681631.1.
- Alpha-D-Ribose 5-phosphate ⇌ D-Ribulose 5-phosphate in the cytosol. Ribose-5-phosphate isomerase (EC 5.3.1.6), encoded by WP_002975248.1.
- D-Ribulose 5-phosphate ⇌ D-Xylulose 5-phosphate in the cytosol. Ribulose 5-phosphate 3-epimerase (EC 5.1.3.1), encoded by WP_015681816.1.
- Alpha-D-Ribose 5-phosphate + D-Xylulose 5-phosphate ⇌ Glyceraldehyde 3-phosphate + Sedoheptulose 7-phosphate in the cytosol. Transketolase (EC 2.2.1.1), encoded by WP_015681327.1 and WP_015682001.1.
- Glyceraldehyde 3-phosphate + Sedoheptulose 7-phosphate ⇌ D-Erythrose 4-phosphate + D-Fructose 6-phosphate in the cytosol. Transaldolase (EC 2.2.1.2), encoded by WP_040506530.1.
- D-Erythrose 4-phosphate + D-Xylulose 5-phosphate ⇌ D-Fructose 6-phosphate + Glyceraldehyde 3-phosphate in the cytosol. Transketolase (EC 2.2.1.1), encoded by WP_015681327.1 and WP_015682001.1.